Peptidoglycan recycling in Luteimonas chenhongjianii

Class: Cell wall biogenesis. Proteins placed by automatic annotation (unreviewed entries).

Member: anhydro-N-acetylmuramic acid kinase (EC 2.7.1.170). Genes: anmK (CNR27_02790, A0A290XBI0)
  1,6-anhydro-N-acetyl-beta-muramate + ATP + H2O = N-acetyl-D-muramate 6-phosphate + ADP + H(+) [RHEA:24952]
Member: UDP-N-acetylmuramate L-alanyl-gamma-D-glutamyl-meso-2,6-diaminoheptanedioate ligase (EC 6.3.2.45). Genes: mpl (CNR27_01555, A0A290XB49)
  UDP-N-acetyl-alpha-D-muramate + L-alanyl-gamma-D-glutamyl-meso-2,6-diaminopimelate + ATP = UDP-N-acetyl-alpha-D-muramoyl-L-alanyl-gamma-D-glutamyl-meso-2,6-diaminopimelate + ADP + phosphate + H(+) [RHEA:29563]
